# Cellular respiration > oxidative phosphorylation > NADH dehydrogenase complex > non-core modules > alpha subcomplex > component NDUFA7/B14.5a

Organism: Physcomitrium patens
Source: MapMan bin assignment (MapMan store resource 542)

Genes assigned to this bin (1):
- pp3c16_5680v3.1

Identifier: 2.4.1.4.1.6
Parent bin: Cellular respiration > oxidative phosphorylation > NADH dehydrogenase complex > non-core modules > alpha subcomplex
